A KEGG organism pathway
Organism: Azospira inquinata (Prokaryotes > Bacteria > Betaproteobacteria > Azospira)
Projected from a reference pathway through KEGG orthologs, so not all of it need apply to this organism.
Only part of this genome's gene assignments is listed here.

## Genes
* ppk1 (Azoinq_13445): polyphosphate kinase 1 [K00937; EC 2.7.4.1]
* pnp (Azoinq_00485): polyribonucleotide nucleotidyltransferase [K00962; EC 2.7.7.8]
* pcnB (Azoinq_10370): polynucleotide adenylyltransferase PcnB [K00970; EC 2.7.7.19]
* eno (Azoinq_01205): phosphopyruvate hydratase [K01689; EC 4.2.1.11]
* rho (Azoinq_11735): transcription termination factor Rho [K03628]
* recQ (Azoinq_11935): DNA helicase RecQ [K03654; EC 5.6.2.4]
* hfq (Azoinq_12885): host factor-I protein [K03666]
* dnaK (Azoinq_12000): molecular chaperone DnaK [K04043]
* groL (Azoinq_09955): chaperonin GroEL [K04077; EC 5.6.1.7]
* Azoinq_03875: DEAD/DEAH box helicase [K05592; EC 5.6.2.7]
* Azoinq_14460: Rne/Rng family ribonuclease [K08300; EC 3.1.26.12]
* Azoinq_02815: DEAD/DEAH box helicase [K11927; EC 5.6.2.7]
* Azoinq_11920: DEAD/DEAH box helicase [K11927; EC 5.6.2.7]
* rnr (Azoinq_12940): ribonuclease R [K12573; EC 3.1.13.1]
* ppk2 (Azoinq_07720): polyphosphate kinase 2 [K22468; EC 2.7.4.34]

Name of this pathway: RNA degradation - Azospira inquinata
KEGG pathway aiq03018
Class: Genetic Information Processing > Folding, sorting and degradation

The correct processing, quality control and turnover of cellular RNA molecules are critical to many aspects in the expression of genetic information. In eukaryotes, two major pathways of mRNA decay exist and both pathways are initiated by poly(A) shortening of the mRNA. In the 5' to 3' pathway, this is followed by decapping which then permits the 5' to 3' exonucleolytic degradation of transcripts. In the 3' to 5' pathway, the exosome, a large multisubunit complex, plays a key role. The exosome exists in archaeal cells, too. In bacteria, endoribonuclease E, a key enzyme involved in RNA decay and processing, organizes a protein complex called degradosome. RNase E or R interacts with the phosphate-dependent exoribonuclease polynucleotide phosphorylase, DEAD-box helicases, and additional factors in the RNA-degrading complex.
